Pathway: Nucleotide excision repair - Microbispora hainanensis
KEGG pathway mhai03420
Organism: Microbispora hainanensis (Prokaryotes > Bacteria > Actinomycetota > Microbispora)
Projected from a reference pathway through KEGG orthologs, so not all of it need apply to this organism.
Class: Genetic Information Processing > Replication and repair

Nucleotide excision repair (NER) is a mechanism to recognize and repair bulky DNA damage caused by compounds, environmental carcinogens, and exposure to UV-light. In humans hereditary defects in the NER pathway are linked to at least three diseases: xeroderma pigmentosum (XP), Cockayne syndrome (CS), and trichothiodystrophy (TTD). The repair of damaged DNA involves at least 30 polypeptides within two different sub-pathways of NER known as transcription-coupled repair (TCR-NER) and global genome repair (GGR-NER). TCR refers to the expedited repair of lesions located in the actively transcribed strand of genes by RNA polymerase II (RNAP II). In GGR-NER the first step of damage recognition involves XPC-hHR23B complex together with XPE complex (in prokaryotes, uvrAB complex). The following steps of GGR-NER and TCR-NER are similar.

[Genes]
  mfd (OHB01_05200): transcription-repair coupling factor [K03723; EC 5.6.2.4]
  uvrA (OHB01_34780): excinuclease ABC subunit UvrA [K03701]
  uvrB (OHB01_24910): excinuclease ABC subunit UvrB [K03702]
  uvrC (OHB01_34760): excinuclease ABC subunit UvrC [K03703]
  OHB01_04100: ATP-dependent DNA helicase UvrD2 [K03657; EC 5.6.2.4]
  OHB01_04205: ATP-dependent helicase [K03657; EC 5.6.2.4]
  OHB01_05925: ATP-dependent helicase [K03657; EC 5.6.2.4]
  pcrA (OHB01_16555): DNA helicase PcrA [K03657; EC 5.6.2.4]
  polA (OHB01_24795): DNA polymerase I [K02335; EC 2.7.7.7]
  ligA (OHB01_02995): NAD-dependent DNA ligase LigA [K01972; EC 6.5.1.2]
  ligA (OHB01_30950): NAD-dependent DNA ligase LigA [K01972; EC 6.5.1.2]
  OHB01_06540: DEAD/DEAH box helicase [K10843; EC 5.6.2.4]

[Related pathways]
  RNA polymerase
